Chorismate biosynthesis in Streptomyces zinciresistens K42

Class: Metabolic intermediate biosynthesis. Proteins placed by automatic annotation (unreviewed entries).

Sub-pathway: chorismate from D-erythrose 4-phosphate and phosphoenolpyruvate
Step 1 of 7: 3-deoxy-7-phosphoheptulonate synthase (EC 2.5.1.54). Genes: SZN_07984 (G2G7Y3)
  D-erythrose 4-phosphate + phosphoenolpyruvate + H2O = 7-phospho-2-dehydro-3-deoxy-D-arabino-heptonate + phosphate [RHEA:14717]
Step 2 of 7: 3-dehydroquinate synthase (EC 4.2.3.4). Genes: aroB (SZN_03437, G2G5D4)
  7-phospho-2-dehydro-3-deoxy-D-arabino-heptonate = 3-dehydroquinate + phosphate [RHEA:21968]
Step 3 of 7: 3-dehydroquinate dehydratase (EC 4.2.1.10). Genes: aroQ (SZN_05954, G2G6T3)
  3-dehydroquinate = 3-dehydroshikimate + H2O [RHEA:21096]
Step 5 of 7: shikimate kinase (EC 2.7.1.71). Genes: aroK (SZN_03442, G2G5D5)
  shikimate + ATP = 3-phosphoshikimate + ADP + H(+) [RHEA:13121]
Step 6 of 7: 3-phosphoshikimate 1-carboxyvinyltransferase (EC 2.5.1.19). Genes: aroA (SZN_25490, G2GHV9)
  3-phosphoshikimate + phosphoenolpyruvate = 5-O-(1-carboxyvinyl)-3-phosphoshikimate + phosphate [RHEA:21256]
Step 7 of 7: chorismate synthase (EC 4.2.3.5). Genes: aroC (SZN_03447, G2G5D6)
  5-O-(1-carboxyvinyl)-3-phosphoshikimate = chorismate + phosphate [RHEA:21020]
